Methylglyoxal degradation in Bordetella genomosp. 8

Class: Secondary metabolite metabolism. Proteins placed by automatic annotation (unreviewed entries).

Sub-pathway: (R)-lactate from methylglyoxal
Step 1 of 2: lactoylglutathione lyase (EC 4.4.1.5). Genes: CAL12_06325 (A0A1W6YHI6)
  (R)-S-lactoylglutathione = methylglyoxal + glutathione [RHEA:19069]
Step 2 of 2: hydroxyacylglutathione hydrolase (EC 3.1.2.6). Genes: gloB (CAL12_24245, A0A1W6YUE9)
  an S-(2-hydroxyacyl)glutathione + H2O = a 2-hydroxy carboxylate + glutathione + H(+) [RHEA:21864]
